Organism: Erigeron canadensis
Source: MapMan bin assignment (PLAZA 5.0)

Main pathway (4):
ECA232G1919 ECA233G2143 ECA236G0076 ECA238G1315

Alternative pathway (1):
ECA234G1332

MapMan bin: Amino acid metabolism > biosynthesis > glutamate family > glutamate-derived amino acids > proline
Identifier: 4.1.1.1.4
Parent bin: Amino acid metabolism > biosynthesis > glutamate family > glutamate-derived amino acids
Child terms with annotated genes: Amino acid metabolism > biosynthesis > glutamate family > glutamate-derived amino acids > proline > main pathway (4); Amino acid metabolism > biosynthesis > glutamate family > glutamate-derived amino acids > proline > alternative pathway (1)
